16bestgem Chordaria linearis: glyoxylate cycle
Organism: Chordaria linearis
4 reactions and 11 genes.

1. ICL (ISOCIT-CLEAV-RXN)
   D-threo-isocitrate ⇌ glyoxylate + succinate  (cytosol)
   Genes: (C_linearis_contig15_3195_1) or (C_linearis_contig45_10888_1) or (C_linearis_contig121_2061_1)

2. L-Malate glyoxylate-lyase (CoA-acetylating) (MALSYN-RXN)
   acetyl-CoA + H2O + glyoxylate → H+ + (S)-malate + CoA  (cytosol)
   Genes: C_linearis_contig15_3195_1

3. (S)-malate:NAD+ oxidoreductase (MALATE-DEH-RXN)
   (S)-malate + NAD+ ⇌ oxaloacetate + NADH + H+  (cytosol)
   Genes: (C_linearis_contig24_6061_1) or (C_linearis_contig64_13756_1) or (C_linearis_contig82_16009_1) or (C_linearis_contig23_5840_1) or (C_linearis_contig82_16009_1 and C_linearis_contig41_10354_1) or (C_linearis_contig2_4854_1) or (C_linearis_contig41_10354_1)

4. Citrate oxaloacetate-lyase ((pro-3S)-CH2COO- -> acetyl-CoA) (CITSYN-RXN)
   acetyl-CoA + H2O + oxaloacetate → citrate + CoA + H+  (cytosol)
   Genes: (C_linearis_contig27_6859_1) or (C_linearis_contig14_2876_1)